Organism: Homo sapiens
Evidence: text mining, prediction, high-throughput screens or automatic expansion of pathway diagrams; not curated as such by hand

Text-mined or predicted regulation:
1. Transcription factors without a cited paper, each regulates transcription of [this gene product]: CTCF, FOXA1, GATA3, STAT1, TFAP2C [PAZAR, DoRothEA confidence D]

Intercellular roles and location: ecm, secreted, secreted peptidase inhibitor

Target: SPINK14
Identifier: Q6IE38
Protein name: Serine protease inhibitor Kazal-type 14